A KEGG organism pathway
Organism: Akkermansia massiliensis (Prokaryotes > Bacteria > Verrucomicrobiota > Akkermansia)
The steps and any description are KEGG's general ones. This genome's genes are matched to them by orthology.

Reaction sequence 1 (genes listed for only part of it)
Step 1: Pyruvate + Thiamin diphosphate => 2-(alpha-Hydroxyethyl)thiamine diphosphate. Reaction R00014. No gene is listed for this step.
Step 2: 2-(alpha-Hydroxyethyl)thiamine diphosphate + Enzyme N6-(lipoyl)lysine => [Dihydrolipoyllysine-residue acetyltransferase] S-acetyldihydrolipoyllysine + Thiamin diphosphate. Reaction R03270. No gene is listed for this step.
Step 3: [Dihydrolipoyllysine-residue acetyltransferase] S-acetyldihydrolipoyllysine <=> Acetyl-CoA + Enzyme N6-(dihydrolipoyl)lysine. Acetyl-CoA + Enzyme N6-(dihydrolipoyl)lysine <=> CoA + [Dihydrolipoyllysine-residue acetyltransferase] S-acetyldihydrolipoyllysine (R02569, EC 2.3.1.12). Catalysed by pyruvate dehydrogenase E2 component (dihydrolipoyllysine-residue acetyltransferase): J5W79_05115.
* Alternative to steps 1-3: Pyruvate => Acetyl-CoA. Pyruvate + CoA + NAD+ <=> Acetyl-CoA + CO2 + NADH + H+ (R00209, EC 1.2.1.104). Catalysed by dihydrolipoyl dehydrogenase: lpdA (J5W79_09875); pyruvate dehydrogenase E2 component (dihydrolipoyllysine-residue acetyltransferase): J5W79_05115. Alternatively: 2 Reduced ferredoxin + Acetyl-CoA + CO2 + 2 H+ <=> 2 Oxidized ferredoxin + Pyruvate + CoA (R01196, EC 1.2.7.1). Catalysed by pyruvate-ferredoxin/flavodoxin oxidoreductase: nifJ (J5W79_06015). Alternatively: Pyruvate + CoA + Oxidized flavodoxin <=> Acetyl-CoA + CO2 + Reduced flavodoxin (R10866, EC 1.2.8.1). Catalysed by pyruvate-ferredoxin/flavodoxin oxidoreductase: nifJ.
Step 4: Enzyme N6-(dihydrolipoyl)lysine <=> Enzyme N6-(lipoyl)lysine. Enzyme N6-(dihydrolipoyl)lysine + NAD+ <=> Enzyme N6-(lipoyl)lysine + NADH + H+ (R07618, EC 1.8.1.4). Catalysed by dihydrolipoyl dehydrogenase: lpdA.

Reaction sequence 2
Step 1: (S)-Malate <=> Pyruvate + CO2. (S)-Malate + NADP+ <=> Pyruvate + CO2 + NADPH + H+ (R00216, EC 1.1.1.40). Catalysed by malate dehydrogenase (oxaloacetate-decarboxylating)(NADP+): J5W79_12405.
Step 2: Pyruvate <=> Phosphoenolpyruvate. ATP + Pyruvate + Orthophosphate <=> AMP + Phosphoenolpyruvate + Diphosphate (R00206, EC 2.7.9.1). Catalysed by pyruvate, orthophosphate dikinase: J5W79_11015.

Further reactions
* Acetyl-CoA <=> Acetyl phosphate. Acetyl-CoA + Orthophosphate <=> CoA + Acetyl phosphate (R00230, EC 2.3.1.8). Catalysed by phosphate acetyltransferase: J5W79_08090.
* Oxaloacetate <=> (S)-Malate. (S)-Malate + NAD+ <=> Oxaloacetate + NADH + H+ (R00342, EC 1.1.1.37). Catalysed by malate dehydrogenase: J5W79_08155.
* Phosphoenolpyruvate => Pyruvate. ATP + Pyruvate <=> ADP + Phosphoenolpyruvate (R00200, EC 2.7.1.40). Catalysed by pyruvate kinase: pyk (J5W79_02650).
* Acetyl-CoA + Formate <=> Pyruvate. Acetyl-CoA + Formate <=> CoA + Pyruvate (R00212, EC 2.3.1.54). Catalysed by formate C-acetyltransferase: pflB (J5W79_08910).
* Pyruvate => Oxaloacetate. ATP + Pyruvate + HCO3- <=> ADP + Orthophosphate + Oxaloacetate (R00344, EC 6.4.1.1). Catalysed by pyruvate carboxylase subunit B: J5W79_10710.
* Pyruvate => Acetate. Pyruvate + Ubiquinone + H2O <=> Acetate + Ubiquinol + CO2 (R03145, EC 1.2.5.1). Catalysed by pyruvate dehydrogenase (quinone): J5W79_01395.
* Acetyl-CoA => alpha-Isopropylmalate. alpha-Isopropylmalate + CoA <=> Acetyl-CoA + 3-Methyl-2-oxobutanoic acid + H2O (R01213, EC 2.3.3.13). Catalysed by 2-isopropylmalate synthase: J5W79_00305, J5W79_00380, J5W79_10620.
* (R)-Lactate <=> Pyruvate. (R)-Lactate + NAD+ <=> Pyruvate + NADH + H+ (R00704, EC 1.1.1.28). Catalysed by D-lactate dehydrogenase: J5W79_06185.
* Phosphoenolpyruvate => Pyruvate. Nucleoside triphosphate + Pyruvate <=> NDP + Phosphoenolpyruvate (R02320, EC 2.7.1.40). Catalysed by pyruvate kinase: pyk.
* Oxaloacetate <=> Phosphoenolpyruvate. GTP + Oxaloacetate <=> GDP + Phosphoenolpyruvate + CO2 (R00431, EC 4.1.1.32). Catalysed by phosphoenolpyruvate carboxykinase (GTP): J5W79_03815.
* Oxaloacetate <=> Phosphoenolpyruvate. ITP + Oxaloacetate <=> IDP + Phosphoenolpyruvate + CO2 (R00726, EC 4.1.1.32). Catalysed by phosphoenolpyruvate carboxykinase (GTP): J5W79_03815.
* Oxaloacetate => Pyruvate. Oxaloacetate + 2 Sodium cation <=> Pyruvate + CO2 + 2 Sodium cation (R12212, EC 7.2.4.2). Catalysed by carboxybiotin decarboxylase: J5W79_01345.
* (S)-Malate <=> Fumarate. (S)-Malate <=> Fumarate + H2O (R01082, EC 4.2.1.2). Catalysed by fumarate hydratase, class I: J5W79_12605.
* Ethanol <=> Acetaldehyde. Ethanol + NAD+ <=> Acetaldehyde + NADH + H+ (R00754, EC 1.1.1.1). Catalysed by alcohol dehydrogenase: J5W79_11365, J5W79_12035.
* (R)-S-Lactoylglutathione => (R)-Lactate. (R)-S-Lactoylglutathione + H2O <=> Glutathione + (R)-Lactate (R01736, EC 3.1.2.6). Catalysed by hydroxyacylglutathione hydrolase: J5W79_10755.

Name of this pathway: Pyruvate metabolism - Akkermansia massiliensis
KEGG pathway amak00620
Class: Metabolism > Carbohydrate metabolism

Modules complete in this genome
* Pyruvate oxidation, pyruvate => acetyl-CoA (M00307)
* CAM (Crassulacean acid metabolism), light (M00169)
